L-threonine biosynthesis in Rhizoctonia solani 123E

Class: Amino-acid biosynthesis. Proteins placed by automatic annotation (unreviewed entries).

Sub-pathway: L-threonine from L-aspartate
Step 2 of 5: aspartate-semialdehyde dehydrogenase (EC 1.2.1.11). Genes: V565_112180 (A0A074RWA9)
  L-aspartate 4-semialdehyde + phosphate + NADP(+) = 4-phospho-L-aspartate + NADPH + H(+) [RHEA:24284]
Step 3 of 5: homoserine dehydrogenase (EC 1.1.1.3). Genes: V565_075830 (A0A074S185)
  L-homoserine + NADP(+) = L-aspartate 4-semialdehyde + NADPH + H(+) [RHEA:15761]
Step 4 of 5: homoserine kinase (EC 2.7.1.39). Genes: V565_002910 (A0A074T0E6)
  L-homoserine + ATP = O-phospho-L-homoserine + ADP + H(+) [RHEA:13985]

Not placed at a step:
Other members. Genes: V565_108250 (A0A074RUU0)
